Pathway: Fructose and mannose metabolism - Ningiella algicola
KEGG pathway nix00051
Organism: Ningiella algicola (Prokaryotes > Bacteria > other Gammaproteobacteria > Ningiella)
Derived from the reference map by orthology, which does not show that the pathway is active here.
Only part of this genome's gene assignments is listed here.
Class: Metabolism > Carbohydrate metabolism

Reactions:
- GDP-mannose => GDP-4-dehydro-6-deoxy-D-mannose. GDP-mannose <=> GDP-4-dehydro-6-deoxy-D-mannose + H2O (R00888, EC 4.2.1.47). Catalysed by GDPmannose 4,6-dehydratase: gmd (PN836_016675).
